One subsystem of EMBL GEMs Proteocatella sphenisci DSM 23131, a genome-scale metabolic model of Proteocatella sphenisci DSM 23131: 4 reactions and 4 genes.
The model file names no subsystems; reactions are grouped by the subsystem or pathway that their identifiers have in BiGG, VMH, KEGG or MetaCyc, so a group may be only a fragment of its pathway.

reaction | equation | compartment | EC | gene rule | PMID
Malic enzyme (NAD) | L-Malate + NAD+ -> CO2 + NADH + Pyruvate | cytosol | 1.1.1.39 | WP_028828886.1 | -
Malic enzyme (NADP) | L-Malate + NADP+ -> CO2 + NADPH + Pyruvate | cytosol | 1.1.1.40 | WP_028828886.1 | -
Inorganic diphosphatase | H2O + Diphosphate -> H+ + 2 Phosphate | cytosol | 3.6.1.1 | WP_028828870.1 or WP_028829493.1 or WP_084502758.1 | -
Inorganic triphosphatase | H2O + Inorganic triphosphate -> H+ + Phosphate + Diphosphate | cytosol | 3.6.1.25 | WP_028828870.1 or WP_028829493.1 | -

Genes: WP_028828886.1, WP_028828870.1, WP_028829493.1, WP_084502758.1

Subsystem: Anaplerotic Reactions